A KEGG organism pathway
Organism: Winogradskyella sp. PG-2 (Prokaryotes > Bacteria > Bacteroidota > Winogradskyella)
The steps and any description are KEGG's general ones. This genome's genes are matched to them by orthology.

## Reaction sequence 1
(1) Pyruvate + Thiamin diphosphate => 2-(alpha-Hydroxyethyl)thiamine diphosphate. Pyruvate + Thiamin diphosphate <=> 2-(alpha-Hydroxyethyl)thiamine diphosphate + CO2 (R00014, EC 1.2.4.1). Catalysed by pyruvate dehydrogenase E1 component subunit alpha: WPG_0616; pyruvate dehydrogenase E1 component subunit beta: WPG_0765.
(2) 2-(alpha-Hydroxyethyl)thiamine diphosphate + Enzyme N6-(lipoyl)lysine <=> [Dihydrolipoyllysine-residue acetyltransferase] S-acetyldihydrolipoyllysine + Thiamin diphosphate (R03270, EC 1.2.4.1). Catalysed by pyruvate dehydrogenase E1 component subunit alpha: WPG_0616; pyruvate dehydrogenase E1 component subunit beta: WPG_0765.
(3) [Dihydrolipoyllysine-residue acetyltransferase] S-acetyldihydrolipoyllysine <=> Acetyl-CoA + Enzyme N6-(dihydrolipoyl)lysine. Acetyl-CoA + Enzyme N6-(dihydrolipoyl)lysine <=> CoA + [Dihydrolipoyllysine-residue acetyltransferase] S-acetyldihydrolipoyllysine (R02569, EC 2.3.1.12). Catalysed by pyruvate dehydrogenase E2 component (dihydrolipoyllysine-residue acetyltransferase): WPG_0615.
  Alternative to steps 1-3: Pyruvate => Acetyl-CoA. Pyruvate + CoA + NAD+ <=> Acetyl-CoA + CO2 + NADH + H+ (R00209, EC 1.2.1.104). Catalysed by pyruvate dehydrogenase E1 component subunit alpha: WPG_0616; pyruvate dehydrogenase E1 component subunit beta: WPG_0765; dihydrolipoyl dehydrogenase: WPG_2888, WPG_3438; pyruvate dehydrogenase E2 component (dihydrolipoyllysine-residue acetyltransferase): WPG_0615. Alternatively: 2 Reduced ferredoxin + Acetyl-CoA + CO2 + 2 H+ <=> 2 Oxidized ferredoxin + Pyruvate + CoA (R01196, EC 1.2.7.1). Catalysed by pyruvate-ferredoxin/flavodoxin oxidoreductase: WPG_1262. Alternatively: Pyruvate + CoA + Oxidized flavodoxin <=> Acetyl-CoA + CO2 + Reduced flavodoxin (R10866, EC 1.2.8.1). Catalysed by pyruvate-ferredoxin/flavodoxin oxidoreductase: WPG_1262.
(4) Enzyme N6-(dihydrolipoyl)lysine <=> Enzyme N6-(lipoyl)lysine. Enzyme N6-(dihydrolipoyl)lysine + NAD+ <=> Enzyme N6-(lipoyl)lysine + NADH + H+ (R07618, EC 1.8.1.4). Catalysed by dihydrolipoyl dehydrogenase: WPG_2888, WPG_3438.

## Reaction sequence 2
(1) Phosphoenolpyruvate + CO2 => Oxaloacetate. Orthophosphate + Oxaloacetate <=> H2O + Phosphoenolpyruvate + CO2 (R00345, EC 4.1.1.31). Catalysed by phosphoenolpyruvate carboxylase: WPG_1854.
(2) Oxaloacetate <=> (S)-Malate. (S)-Malate + NAD+ <=> Oxaloacetate + NADH + H+ (R00342, EC 1.1.1.37). Catalysed by malate dehydrogenase: WPG_0446.

## Further reactions
  (S)-Malate <=> Pyruvate + CO2. (S)-Malate + NADP+ <=> Pyruvate + CO2 + NADPH + H+ (R00216, EC 1.1.1.40). Catalysed by malate dehydrogenase (oxaloacetate-decarboxylating)(NADP+): WPG_0898.
  Phosphoenolpyruvate => Pyruvate. ATP + Pyruvate <=> ADP + Phosphoenolpyruvate (R00200, EC 2.7.1.40). Catalysed by pyruvate kinase: WPG_1207.
  Acetate <=> Acetyl adenylate. ATP + Acetate <=> Diphosphate + Acetyl adenylate (R00316, EC 6.2.1.1). Catalysed by acetyl-CoA synthetase: WPG_1268, WPG_2954.
  Acetyl adenylate <=> Acetyl-CoA. Acetyl adenylate + CoA <=> AMP + Acetyl-CoA (R00236, EC 6.2.1.1). Catalysed by acetyl-CoA synthetase: WPG_1268, WPG_2954.
  Acetyl-CoA => Acetoacetyl-CoA. 2 Acetyl-CoA <=> CoA + Acetoacetyl-CoA (R00238, EC 2.3.1.9). Catalysed by acetyl-CoA C-acetyltransferase: WPG_3316.
  Acetyl-CoA => Malonyl-CoA. ATP + Acetyl-CoA + HCO3- <=> ADP + Orthophosphate + Malonyl-CoA (R00742, EC 6.4.1.2). Catalysed by acetyl-CoA carboxylase, biotin carboxylase subunit: WPG_1253, WPG_2775; acetyl-CoA carboxylase carboxyl transferase subunit alpha: WPG_0247; acetyl-CoA carboxylase carboxyl transferase subunit beta: WPG_1989; acetyl-CoA carboxylase biotin carboxyl carrier protein: WPG_1254.
  Acetyl-CoA => alpha-Isopropylmalate. alpha-Isopropylmalate + CoA <=> Acetyl-CoA + 3-Methyl-2-oxobutanoic acid + H2O (R01213, EC 2.3.3.13). Catalysed by 2-isopropylmalate synthase: WPG_1850.
  Oxaloacetate <=> Phosphoenolpyruvate. ATP + Oxaloacetate <=> ADP + Phosphoenolpyruvate + CO2 (R00341, EC 4.1.1.49). Catalysed by phosphoenolpyruvate carboxykinase (ATP): WPG_1670.
  Phosphoenolpyruvate => Pyruvate. Nucleoside triphosphate + Pyruvate <=> NDP + Phosphoenolpyruvate (R02320, EC 2.7.1.40). Catalysed by pyruvate kinase: WPG_1207.
  (S)-Malate <=> Fumarate. (S)-Malate <=> Fumarate + H2O (R01082, EC 4.2.1.2). Catalysed by fumarate hydratase, class II: WPG_3270.
  Acetaldehyde <=> Acetate. Acetaldehyde + NAD+ + H2O <=> Acetate + NADH + H+ (R00710, EC 1.2.1.3). Catalysed by aldehyde dehydrogenase (NAD+): WPG_0936.
  Methylglyoxal => (R)-Lactate. (R)-Lactate <=> Methylglyoxal + H2O (R09796, EC 4.2.1.130). Catalysed by D-lactate dehydratase / protein deglycase: WPG_2158.

## Compounds on the reference map, across all species
Pyruvate; Acetyl-CoA; Acetate; Oxaloacetate; Succinate; Formate; Thiamin diphosphate; Phosphoenolpyruvate; Malonyl-CoA; Acetaldehyde; Fumarate; (S)-Malate; (S)-Lactate; Acetyl phosphate; (R)-Lactate; Acetoacetyl-CoA; (S)-Lactaldehyde; Ethanol; Methylglyoxal; (R)-Lactaldehyde; (R)-2-Hydroxybutane-1,2,4-tricarboxylate; (R)-2-Ethylmalate; alpha-Isopropylmalate; Acetylenedicarboxylate; (R)-S-Lactoylglutathione; 2-Hydroxyethylenedicarboxylate; 2-(alpha-Hydroxyethyl)thiamine diphosphate; Acetyl adenylate; 2-Propylmalate; Enzyme N6-(lipoyl)lysine; Enzyme N6-(dihydrolipoyl)lysine; [Dihydrolipoyllysine-residue acetyltransferase] S-acetyldihydrolipoyllysine

Name of this pathway: Pyruvate metabolism - Winogradskyella sp. PG-2
KEGG pathway win00620
Class: Metabolism > Carbohydrate metabolism

## Modules complete in this genome
  CAM (Crassulacean acid metabolism), dark (M00168)
  Pyruvate oxidation, pyruvate => acetyl-CoA (M00307)

## Related pathways
  Glycolysis / Gluconeogenesis; Citrate cycle (TCA cycle); Fatty acid biosynthesis; Alanine, aspartate and glutamate metabolism; Glycine, serine and threonine metabolism; Valine, leucine and isoleucine biosynthesis; Lysine biosynthesis; Glyoxylate and dicarboxylate metabolism; Propanoate metabolism; Butanoate metabolism; Nicotinate and nicotinamide metabolism
